Organism: Actinacidiphila guanduensis. Proteins placed by automatic annotation (unreviewed entries).

Member: N-acetylmuramic acid 6-phosphate etherase (EC 4.2.1.126). Genes: murQ (SAMN05216259_106257, A0A1H0FEB0)
  N-acetyl-D-muramate 6-phosphate + H2O = N-acetyl-D-glucosamine 6-phosphate + (R)-lactate [RHEA:26410]

Pathway: N-acetylmuramate degradation (amino-sugar metabolism) in Actinacidiphila guanduensis.
